Gluconeogenesis in Leptocoma aspasia

Class: Carbohydrate biosynthesis. Proteins placed by automatic annotation (unreviewed entries).

Member: phosphoenolpyruvate carboxykinase (GTP) (EC 4.1.1.32). Genes: Pck1 (LEPASP_R04691, A0A7L0VRQ9)
  oxaloacetate + GTP = phosphoenolpyruvate + GDP + CO2 [RHEA:10388]
  L-seryl-[protein] + GTP = O-phospho-L-seryl-[protein] + GDP + H(+) [RHEA:64020]
Member: fructose-bisphosphatase (EC 3.1.3.11). Genes: Fbp2 (LEPASP_R11542, A0A7L0V324), Fbp1 (LEPASP_R11541, A0A7L0V3I8)
  beta-D-fructose 1,6-bisphosphate + H2O = beta-D-fructose 6-phosphate + phosphate [RHEA:11064]
Member: glucose-6-phosphatase (EC 3.1.3.9). Genes: G6pc2 (LEPASP_R02027, A0A7L0UY38), G6pc (LEPASP_R06944, A0A7L0VBW9)
  D-glucose 6-phosphate + H2O = D-glucose + phosphate [RHEA:16689]
Member: triose-phosphate isomerase (EC 5.3.1.1); methylglyoxal synthase (EC 4.2.3.3). Genes: Tpi1 (LEPASP_R10467, A0A7L0VTB9)
  D-glyceraldehyde 3-phosphate = dihydroxyacetone phosphate [RHEA:18585]
  dihydroxyacetone phosphate = methylglyoxal + phosphate [RHEA:17937]
